Organism: Nocardia huaxiensis. Proteins placed by automatic annotation (unreviewed entries).

Sub-pathway: phosphatidylethanolamine from CDP-diacylglycerol
Step 2 of 2: phosphatidylserine decarboxylase (EC 4.1.1.65). Genes: psd (H0264_37250, A0A7D6VGH6)
  a 1,2-diacyl-sn-glycero-3-phospho-L-serine + H(+) = a 1,2-diacyl-sn-glycero-3-phosphoethanolamine + CO2 [RHEA:20828]

Pathway: phosphatidylethanolamine biosynthesis (phospholipid metabolism) in Nocardia huaxiensis.
